Methionine Metabolism in Arcobacter cibarius LMG 21996
Subsystem of EMBL GEMs Arcobacter cibarius LMG 21996, a genome-scale metabolic model of Arcobacter cibarius LMG 21996. It holds 22 reactions and 12 genes.
The model file names no subsystems; reactions are grouped by the subsystem or pathway that their identifiers have in BiGG, VMH, KEGG or MetaCyc, so a group may be only a fragment of its pathway.

- Acetyl-CoA + L-Homoserine ⇌ CoA + O Acetyl L homoserine in the cytosol. Homoserine O trans acetylase (EC 2.3.1.31), encoded by WP_024775094.1 or WP_024775750.1.
- Hydrogen sulfide + O Acetyl L homoserine → Acetate + H+ + L-Homocysteine in the cytosol. O acetylhomoserine  thiol  lyase (EC 2.5.1.49), encoded by WP_024774753.1 or WP_024775750.1.
- S-Adenosyl-L-homocysteine + H2O ⇌ Adenosine + L-Homocysteine in the cytosol. Adenosylhomocysteinase (EC 3.3.1.1), no gene assigned.
- S-Adenosyl-L-methionine + L-Homocysteine → S-Adenosyl-L-homocysteine + H+ + L-Methionine in the cytosol. Homocysteine S-methyltransferase (EC 2.1.1.10), encoded by WP_024774538.1.
- S-Adenosyl-L-homocysteine + H2O → Adenine + S-Ribosyl-L-homocysteine in the cytosol. S-adenosylhomocysteine nucleosidase (EC 3.2.2.9), encoded by WP_024775917.1.
- S-Ribosyl-L-homocysteine → 4,5-dihydroxy-2,3-pentanedione + L-Homocysteine in the cytosol. S-ribosylhomocysteine cleavage enzyme (EC 4.4.1.21), encoded by WP_024774432.1.
- 4,5-dihydroxy-2,3-pentanedione → (2R,4S)-2-methyl-2,4-dihydroxydihydrofuran-3-one in the cytosol. 4,5-dihydroxy-2,3-pentanedione cyclization (spontaneous), spontaneous (no gene).
- H2O + (2R,4S)-2-methyl-2,4-dihydroxydihydrofuran-3-one → (2R,4S)-2-methyl-2,3,3,4-tetrahydroxytetrahydrofuran in the cytosol. (2R,4S)-2-methyl-2,3,3,4-tetrahydroxytetrahydrofuran synthesis (spontaneous), spontaneous (no gene).
- 5-Methyltetrahydrofolate + L-Homocysteine → H+ + L-Methionine + 5,6,7,8-Tetrahydrofolate in the cytosol. Methionine synthase (EC 2.1.1.13), encoded by WP_024774347.1 or WP_024775699.1.
- ATP + H2O + L-Methionine → S-Adenosyl-L-methionine + Phosphate + Diphosphate in the cytosol. Methionine adenosyltransferase (EC 2.5.1.6), encoded by WP_024774817.1.
- Hydrogen peroxide + L-Methionine → H2O + L-Methionine Sulfoxide in the cytosol. Methionine oxidation (spontaneous), spontaneous (no gene).
- L-Methionine Sulfoxide + Reduced thioredoxin → H2O + L-Methionine + Oxidized thioredoxin in the cytosol. L-methionine-S-oxide reductase (EC 1.8.4.14), encoded by WP_024775871.1.
- Hydrogen peroxide + L-Methionine → H2O + L-methionine-R-sulfoxide in the cytosol. Methionine oxidation 2 (spontaneous), spontaneous (no gene).
- L-methionine-R-sulfoxide + Reduced thioredoxin → H2O + L-Methionine + Oxidized thioredoxin in the cytosol. L-methionine-R-sulfoxide reductase (EC 1.8.4.14), encoded by WP_024775871.1.
- 5-Methyltetrahydrofolate + L-Homocysteine → L-Methionine + 5,6,7,8-Tetrahydrofolate in the cytosol. METS (EC 2.1.1.13), encoded by WP_024775699.1.
- L-Cysteine + O Acetyl L homoserine → Acetate + L-Cystathionine + H+ in the cytosol. Metb1 (EC 2.5.1.48), encoded by WP_024774752.1 or WP_024774753.1.
- L-Cystathionine + H2O → 2-Oxobutanoate + L-Cysteine + Ammonium in the cytosol. Cystathionine g lyase (EC 4.4.1.1), encoded by WP_024774753.1.
- L-Cysteine + O-Succinyl-L-homoserine → L-Cystathionine + H+ + Succinate in the cytosol. O-succinylhomoserine lyase (L-cysteine) (EC 2.5.1.48), encoded by WP_024774753.1 or WP_024775750.1.
- L-Cystathionine + H2O → L-Homocysteine + Ammonium + Pyruvate in the cytosol. Cystathionine b-lyase (EC 4.4.1.8), encoded by WP_024775750.1 or WP_024776107.1.
- L-Homoserine + Succinyl-CoA → CoA + O-Succinyl-L-homoserine in the cytosol. Homoserine O-succinyltransferase (EC 2.3.1.46), no gene assigned.
- Hydrogen sulfide + O-Succinyl-L-homoserine → H+ + L-Homocysteine + Succinate in the cytosol. O-succinylhomoserine lyase (H2S) (EC 2.5.1.48), encoded by WP_024774753.1 or WP_024775750.1.
- H2O + O-Succinyl-L-homoserine → 2-Oxobutanoate + H+ + Ammonium + Succinate in the cytosol. O succinylhomoserine lyase  elimination   reversible (EC 4.2.99.9), encoded by WP_024774753.1.